Organism: Demequina lutea. Proteins placed by automatic annotation (unreviewed entries).

Other members. Genes: BKA03_000670 (A0A7Y9Z8G6)

Pathway: methylamine degradation (one-carbon metabolism) in Demequina lutea.
